MapMan bin: Cellular respiration > oxidative phosphorylation > ATP synthase complex > peripheral MF1 subcomplex > subunit delta_
Species: Triticum aestivum
Database: MapMan bin assignment (PLAZA 5.0)
Identifier: 2.4.6.2.5
Parent bin: Cellular respiration > oxidative phosphorylation > ATP synthase complex > peripheral MF1 subcomplex

Genes assigned to this bin (3):
- LOC123044759 (ATP synthase subunit delta', mitochondrial)
- LOC123188650 (ATP synthase subunit delta', mitochondrial)
- TraesCS2D03G0541100
